# RNA processing > pre-mRNA splicing > spliceosome-associated non-snRNP MOS4-associated complex (MAC) > core components > component MOS4

Organism: Cucumis sativus L.
Source: MapMan bin assignment (PLAZA 5.0)

Genes assigned to this bin (1):
- CsaV3_1G007020

Identifier: 16.2.5.1.1
Parent bin: RNA processing > pre-mRNA splicing > spliceosome-associated non-snRNP MOS4-associated complex (MAC) > core components
